Glycine biosynthesis in Xenorhabdus cabanillasii

Class: Amino-acid biosynthesis. Proteins placed by automatic annotation (unreviewed entries).

Sub-pathway: glycine from L-serine
Step 1 of 1: glycine hydroxymethyltransferase (EC 2.1.2.1). Genes: glyA (BDD26_2338, A0A3D9UDT0)
  (6R)-5,10-methylene-5,6,7,8-tetrahydrofolate + glycine + H2O = (6S)-5,6,7,8-tetrahydrofolate + L-serine [RHEA:15481]
